Migut.N03139 targets
Mimulus guttatus, PlantRegMap

Method: promoter motif matches that lie in conserved elements or pass the FunTFBS conservation filter

Targets with a functional binding site (FunTFBS) (844):
Migut.B00217, Migut.D01786, Migut.F00046, Migut.D00203, Migut.O00237, Migut.H01424, Migut.F01389, Migut.E00113, Migut.N01627, Migut.N01198, Migut.K01161, Migut.D02534, Migut.A00399, Migut.E01129, Migut.C00796, Migut.H00067, Migut.C01128, Migut.J01662, Migut.C00484, Migut.D00635, Migut.D00831, Migut.D00718, Migut.E01513, Migut.E00003, Migut.H01307,
Migut.N00334, Migut.N00046, Migut.M00901, Migut.E00802, Migut.K00460, Migut.E00645, Migut.I00722, Migut.A00086, Migut.L01986, Migut.C01383, Migut.M00359, Migut.N03163, Migut.N01085, Migut.K01408, Migut.E01496, Migut.N01723, Migut.N01436, Migut.H01634, Migut.D02553, Migut.B01199, Migut.J01483, Migut.L00006, Migut.K01225, Migut.G01322, Migut.L01973,
Migut.N02569, Migut.H02015, Migut.E00303, Migut.B00362, Migut.F00076, Migut.H02431, Migut.O00610, Migut.I00738, Migut.K00083, Migut.K01372, Migut.H01356, Migut.H02116, Migut.J00613, Migut.J01652, Migut.K00005, Migut.E01293, Migut.F02034, Migut.N02499, Migut.J00293, Migut.N00775, Migut.D02156, Migut.D02040, Migut.D02083, Migut.I00820, Migut.E00484,
Migut.G00045, Migut.M00377, Migut.H01787, Migut.G00953, Migut.L01599, Migut.G00747, Migut.N02590, Migut.E00045, Migut.N02458, Migut.A00578, Migut.F01465, Migut.K01308, Migut.L01241, Migut.D02584, Migut.H00668, Migut.H01191, Migut.G00094, Migut.N00977, Migut.L00207, Migut.C01129, Migut.N02163, Migut.H00596, Migut.H01717, Migut.H01479, Migut.A00421,
Migut.A00246, Migut.G00568, Migut.L01917, Migut.M01204, Migut.J00445, Migut.L00994, Migut.D02524, Migut.B00305, Migut.C00494, Migut.K00898, Migut.N00984, Migut.D00434, Migut.J00527, Migut.K00110, Migut.J01498, Migut.N00987, Migut.N01086, Migut.K01290, Migut.H01934, Migut.F01780, Migut.D00886, Migut.K00340, Migut.E00318, Migut.N00938, Migut.O00230,
Migut.J00366, Migut.N00848, Migut.O00255, Migut.H00376, Migut.M00685, Migut.N02518, Migut.M00799, Migut.C00509, Migut.E00906, Migut.B01224, Migut.A00287, Migut.H01782, Migut.K00558, Migut.J00594, Migut.N00544, Migut.J01848, Migut.A01186, Migut.J01346, Migut.J01575, Migut.I01145, Migut.J01071, Migut.F01469, Migut.L00040, Migut.G00772, Migut.N02376,
Migut.K00145, Migut.J00664, Migut.E01289, Migut.F00163, Migut.I00295, Migut.D02060, Migut.M01887, Migut.F01079, Migut.J01823, Migut.C01240, Migut.H00875, Migut.K01029, Migut.C01125, Migut.J01690, Migut.L01861, Migut.N01521, Migut.C00350, Migut.N00636, Migut.A00686, Migut.J00743, Migut.N01490, Migut.L00203, Migut.H00496, Migut.K01267, Migut.F00673,
Migut.H01040, Migut.C00344, Migut.I00761, Migut.H01501, Migut.H01649, Migut.N03063, Migut.A00925, Migut.M01170, Migut.B01762, Migut.I00540, Migut.G00015, Migut.H02100, Migut.N01724, Migut.G00804, Migut.H01920, Migut.J01581, Migut.I00680, Migut.H02440, Migut.D01779, Migut.L01911, Migut.F00543, Migut.D02550, Migut.F00239, Migut.F02059, Migut.I01018,
Migut.L01284, Migut.L01994, Migut.H00671, Migut.I00510, Migut.L01731, Migut.A00203, Migut.C00812, Migut.M00048, Migut.B01794, Migut.D00068, Migut.L01923, Migut.N00886, Migut.K00506, Migut.E00009, Migut.D02349, Migut.D00850, Migut.L01589, Migut.C01361, Migut.A01209, Migut.L01938, Migut.E01117, Migut.N01041, Migut.N01205, Migut.I00922, Migut.M01293,
Migut.C01174, Migut.N00746, Migut.F00932, Migut.K01477, Migut.L01925, Migut.E01417, Migut.N00628, Migut.G00757, Migut.K01052, Migut.F00168, Migut.M00625, Migut.C00761, Migut.B01605, Migut.A01014, Migut.L01928, Migut.D02157, Migut.O00321, Migut.I00173, Migut.N02187, Migut.I00216, Migut.L01016, Migut.N02203, Migut.F00032, Migut.J01167, Migut.D02090,
Migut.B01180, Migut.E01247, Migut.G00334, Migut.N01044, Migut.F01779, Migut.E00237, Migut.E00134, Migut.B00504, Migut.A01144, Migut.E01435, Migut.B00505, Migut.F01654, Migut.D00399, Migut.M00696, Migut.D00980, Migut.C00680, Migut.H00323, Migut.N01280, Migut.K00925, Migut.N01176, Migut.O00602, Migut.N00487, Migut.N00993, Migut.J00369, Migut.D00226,
Migut.H02474, Migut.L00909, Migut.I01144, Migut.D00645, Migut.E00429, Migut.N01277, Migut.H01403, Migut.D02522, Migut.N01245, Migut.B00440, Migut.F01849, Migut.N03048, Migut.J01687, Migut.K00014, Migut.G01004, Migut.L01341, Migut.H00318, Migut.N02010, Migut.F00751, Migut.H01986, Migut.G00849, Migut.B00097, Migut.D01057, Migut.L01764, Migut.M00728,
Migut.O00295, Migut.D00360, Migut.M00929, Migut.N00563, Migut.I00273, Migut.C00786, Migut.H00921, Migut.N00884, Migut.D00978, Migut.K00184, Migut.D00738, Migut.D00551, Migut.K00796, Migut.F00857, Migut.L00433, Migut.A00664, Migut.L01210, Migut.O00440, Migut.H01760, Migut.D00435, Migut.H01406, Migut.L01927, Migut.F00681, Migut.L01407, Migut.N01902,
Migut.M00816, Migut.H02072, Migut.G00303, Migut.F00799, Migut.J00612, Migut.N02519, Migut.A00647, Migut.H01620, Migut.D00686, Migut.D00607, Migut.L01025, Migut.N02945, Migut.L00593, Migut.K00365, Migut.H00942, Migut.M01038, Migut.J01387, Migut.G01159, Migut.B00897, Migut.E00384, Migut.M01315, Migut.C01042, Migut.M01309, Migut.C00346, Migut.C01181,
Migut.K00178, Migut.F00083, Migut.J01879, Migut.M01849, Migut.K00364, Migut.B01463, Migut.F01959, Migut.L00031, Migut.M01727, Migut.F00142, Migut.G00856, Migut.N00696, Migut.J00779, Migut.J00427, Migut.F00671, Migut.N00823, Migut.H01044, Migut.N00276, Migut.D00282, Migut.E00614, Migut.K00895, Migut.A00720, Migut.D00298, Migut.F00934, Migut.B01728,
Migut.J00833, Migut.B01273, Migut.J00328, Migut.D01150, Migut.N02883, Migut.F00684, Migut.C01074, Migut.L00589, Migut.L01774, Migut.M00094, Migut.L00474, Migut.M00149, Migut.K00163, Migut.D00537, Migut.N02772, Migut.B00533, Migut.J00417, Migut.N01061, Migut.K00173, Migut.A00743, Migut.L01307, Migut.F00425, Migut.L01910, Migut.E01216, Migut.K01056,
Migut.N01619, Migut.D01931, Migut.N00126, Migut.K00220, Migut.N01996, Migut.H00652, Migut.E00698, Migut.C00773, Migut.N00896, Migut.F01000, Migut.I00072, Migut.O00130, Migut.C00688, Migut.K00708, Migut.F01008, Migut.H01750, Migut.L01330, Migut.D02043, Migut.D02376, Migut.I00237, Migut.C00992, Migut.E00063, Migut.N02261, Migut.H00533, Migut.H01224,
Migut.H00445, Migut.H01528, Migut.J00801, Migut.E00541, Migut.E00744, Migut.K01217, Migut.M00663, Migut.E00213, Migut.N02269, Migut.F00483, Migut.H02298, Migut.A01072, Migut.E01532, Migut.E01104, Migut.C00840, Migut.H02290, Migut.N00156, Migut.F00631, Migut.K00775, Migut.B00431, Migut.M01923, Migut.K01271, Migut.J01889, Migut.B00883, Migut.M01958,
Migut.C01136, Migut.C00696, Migut.N00522, Migut.F00450, Migut.E01436, Migut.D00244, Migut.F01797, Migut.C00510, Migut.D01555, Migut.H00878, Migut.F01275, Migut.E00581, Migut.F00566, Migut.D01993, Migut.J00971, Migut.D02388, Migut.D02164, Migut.F00315, Migut.H02305, Migut.D00346, Migut.N02371, Migut.G00034, Migut.N00218, Migut.D02585, Migut.M01695,
Migut.G00376, Migut.B01733, Migut.N00110, Migut.N03109, Migut.N00680, Migut.B01445, Migut.B00723, Migut.N03054, Migut.K00609, Migut.D00283, Migut.L01628, Migut.I00446, Migut.B01490, Migut.M01690, Migut.I00219, Migut.L00168, Migut.L01368, Migut.J01683, Migut.K00300, Migut.F01387, Migut.E00618, Migut.L01950, Migut.N01827, Migut.E00255, Migut.D01220,
Migut.J00650, Migut.O00121, Migut.E00108, Migut.H00831, Migut.O00286, Migut.H02144, Migut.H00738, Migut.O00402, Migut.F00994, Migut.N02671, Migut.J01147, Migut.B01422, Migut.A00916, Migut.F00276, Migut.E00311, Migut.B00439, Migut.C00339, Migut.J01741, Migut.M01844, Migut.E00380, Migut.A00555, Migut.M01131, Migut.H01441, Migut.K00522, Migut.B01030,
Migut.N01212, Migut.K00004, Migut.C01330, Migut.N02504, Migut.N00833, Migut.G01086, Migut.A00053, Migut.H00682, Migut.D02345, Migut.M00941, Migut.G00391, Migut.E01160, Migut.N02800, Migut.I00369, Migut.N02770, Migut.D01596, Migut.H01331, Migut.H01371, Migut.B01312, Migut.C00517, Migut.H01623, Migut.K01434, Migut.H01103, Migut.H00242, Migut.J00736,
Migut.B00176, Migut.I00364, Migut.N01049, Migut.L01376, Migut.I00928, Migut.E00445, Migut.F01686, Migut.I00674, Migut.N01954, Migut.M00762, Migut.N02662, Migut.E01679, Migut.B00190, Migut.F00189, Migut.F02023, Migut.K01015, Migut.D02092, Migut.C00835, Migut.B00352, Migut.F00643, Migut.F00867, Migut.N00220, Migut.F00488, Migut.C01147, Migut.M00520,
Migut.F00585, Migut.B00398, Migut.K00469, Migut.H01859, Migut.M00589, Migut.M01577, Migut.M01024, Migut.I00135, Migut.N02629, Migut.G00249, Migut.D02446, Migut.A00096, Migut.E01535, Migut.N01782, Migut.K01455, Migut.C01139, Migut.C00650, Migut.L01883, Migut.G01175, Migut.D00538, Migut.N01884, Migut.G00183, Migut.N01762, Migut.L01790, Migut.D02564,
Migut.A01055, Migut.M00854, Migut.H00137, Migut.C01334, Migut.G00844, Migut.I00642, Migut.B01172, Migut.N02876, Migut.M00719, Migut.D01829, Migut.J01774, Migut.H00919, Migut.E00660, Migut.C00543, Migut.N02271, Migut.N00986, Migut.B00874, Migut.K01472, Migut.I00502, Migut.F00924, Migut.L00149, Migut.D00483, Migut.N00979, Migut.D01733, Migut.B00081,
Migut.H01865, Migut.N02817, Migut.H02166, Migut.N02047, Migut.B00764, Migut.J01095, Migut.F01241, Migut.E01416, Migut.I00017, Migut.A01205, Migut.E01554, Migut.D01296, Migut.L01236, Migut.J00246, Migut.D00491, Migut.N01197, Migut.C00452, Migut.A00679, Migut.G01002, Migut.H00758, Migut.I01189, Migut.B01577, Migut.N00465, Migut.M00047, Migut.D02372,
Migut.B00717, Migut.H01879, Migut.H00226, Migut.I00014, Migut.L01709, Migut.J01446, Migut.D01622, Migut.F01474, Migut.I00875, Migut.G00706, Migut.K00430, Migut.L02040, Migut.F02012, Migut.B00508, Migut.H02266, Migut.E01350, Migut.H00697, Migut.N02537, Migut.M01553, Migut.C01165, Migut.B01548, Migut.L02041, Migut.A00537, Migut.I01204, Migut.F00693,
Migut.H00411, Migut.O00588, Migut.E00661, Migut.N00143, Migut.K01365, Migut.J01018, Migut.E01134, Migut.D02359, Migut.F00094, Migut.N02485, Migut.K00179, Migut.K00057, Migut.B00706, Migut.N00401, Migut.N00240, Migut.N00460, Migut.K01374, Migut.J00123, Migut.J01606, Migut.L00305, Migut.H02187, Migut.M01172, Migut.B00581, Migut.G00921, Migut.J00690,
Migut.F01785, Migut.N01025, Migut.N00536, Migut.M00691, Migut.H00008, Migut.F01099, Migut.N02806, Migut.E01498, Migut.A00785, Migut.N02329, Migut.H02547, Migut.L00981, Migut.B00705, Migut.D01891, Migut.N02213, Migut.K00993, Migut.I00626, Migut.K00378, Migut.N02128, Migut.N00905, Migut.D00575, Migut.J00508, Migut.B00348, Migut.I00243, Migut.M01784,
Migut.M01490, Migut.N02882, Migut.G00870, Migut.K00862, Migut.D02435, Migut.N02418, Migut.E00603, Migut.N03040, Migut.F00982, Migut.H00220, Migut.N01807, Migut.F01708, Migut.J00652, Migut.G00853, Migut.E00132, Migut.L01091, Migut.K00531, Migut.A00232, Migut.L01895, Migut.M01430, Migut.E00176, Migut.K00550, Migut.K00837, Migut.O00606, Migut.L01770,
Migut.G01263, Migut.H00315, Migut.N02379, Migut.H02552, Migut.K00335, Migut.B01660, Migut.H02176, Migut.L01863, Migut.D01631, Migut.N03363, Migut.D02216, Migut.H01143, Migut.A00473, Migut.N03296, Migut.E00356, Migut.J01204, Migut.K00976, Migut.B00100, Migut.A00728, Migut.D01095, Migut.K00221, Migut.K00347, Migut.N00855, Migut.M01999, Migut.J01628,
Migut.J01862, Migut.J00325, Migut.K00329, Migut.G00408, Migut.D00306, Migut.H00489, Migut.I00777, Migut.L01926, Migut.B01497, Migut.F00422, Migut.F00041, Migut.H01353, Migut.K01387, Migut.L00043, Migut.A00257, Migut.B00328, Migut.J00239, Migut.J01659, Migut.D01686, Migut.A00143, Migut.H02291, Migut.M01388, Migut.G00441, Migut.D01438, Migut.J00968,
Migut.B01398, Migut.J01088, Migut.E00464, Migut.H02477, Migut.I00744, Migut.J01501, Migut.C00439, Migut.F02067, Migut.H00361, Migut.D02459, Migut.E00342, Migut.D01888, Migut.J00457, Migut.N01240, Migut.F00580, Migut.F01390, Migut.N03348, Migut.D02238, Migut.N01537, Migut.I01051, Migut.N02358, Migut.A00830, Migut.N02057, Migut.L00158, Migut.A00572,
Migut.B00605, Migut.I01012, Migut.N01907, Migut.F01986, Migut.D00838, Migut.H00313, Migut.E00067, Migut.K00678, Migut.K01053, Migut.I00813, Migut.D00900, Migut.H02434, Migut.C01205, Migut.L01440, Migut.C01284, Migut.D02427, Migut.N00221, Migut.H01773, Migut.F01188

Targets with a motif in a conserved element (1176):
Migut.A00030, Migut.A00045, Migut.A00046, Migut.A00050, Migut.A00059, Migut.A00065, Migut.A00109, Migut.A00137, Migut.A00168, Migut.A00173, Migut.A00185, Migut.A00206, Migut.A00223, Migut.A00247, Migut.A00282, Migut.A00360, Migut.A00439, Migut.A00469, Migut.A00502, Migut.A00521, Migut.A00534, Migut.A00536, Migut.A00550, Migut.A00579, Migut.A00611,
Migut.A00613, Migut.A00639, Migut.A00660, Migut.A00671, Migut.A00685, Migut.A00727, Migut.A00750, Migut.A00800, Migut.A00877, Migut.A00910, Migut.A00922, Migut.A00930, Migut.A01060, Migut.A01082, Migut.A01149, Migut.A01174, Migut.A01177, Migut.A01208, Migut.B00039, Migut.B00071, Migut.B00083, Migut.B00093, Migut.B00175, Migut.B00177, Migut.B00187,
Migut.B00214, Migut.B00215, Migut.B00246, Migut.B00256, Migut.B00276, Migut.B00277, Migut.B00318, Migut.B00346, Migut.B00363, Migut.B00379, Migut.B00391, Migut.B00412, Migut.B00453, Migut.B00538, Migut.B00557, Migut.B00610, Migut.B00613, Migut.B00614, Migut.B00637, Migut.B00680, Migut.B00698, Migut.B00699, Migut.B00730, Migut.B00732, Migut.B00768,
Migut.B00807, Migut.B00810, Migut.B00843, Migut.B00877, Migut.B00890, Migut.B00916, Migut.B00981, Migut.B00984, Migut.B01013, Migut.B01036, Migut.B01066, Migut.B01118, Migut.B01150, Migut.B01178, Migut.B01256, Migut.B01282, Migut.B01288, Migut.B01294, Migut.B01314, Migut.B01315, Migut.B01342, Migut.B01518, Migut.B01542, Migut.B01550, Migut.B01587,
Migut.B01589, Migut.B01597, Migut.B01607, Migut.B01620, Migut.B01742, Migut.B01765, Migut.B01777, Migut.B01786, Migut.B01815, Migut.B01822, Migut.B01875, Migut.B01909, Migut.C00009, Migut.C00018, Migut.C00171, Migut.C00175, Migut.C00176, Migut.C00264, Migut.C00354, Migut.C00380, Migut.C00539, Migut.C00540, Migut.C00567, Migut.C00603, Migut.C00619,
Migut.C00685, Migut.C00686, Migut.C00689, Migut.C00714, Migut.C00720, Migut.C00721, Migut.C00746, Migut.C00752, Migut.C00770, Migut.C00785, Migut.C00817, Migut.C00909, Migut.C00949, Migut.C01011, Migut.C01017, Migut.C01065, Migut.C01066, Migut.C01068, Migut.C01093, Migut.C01107, Migut.C01130, Migut.C01152, Migut.C01171, Migut.C01178, Migut.C01203,
Migut.C01206, Migut.C01250, Migut.C01257, Migut.C01258, Migut.C01265, Migut.C01286, Migut.C01287, Migut.C01301, Migut.C01307, Migut.C01308, Migut.C01350, Migut.C01398, Migut.D00027, Migut.D00037, Migut.D00091, Migut.D00122, Migut.D00180, Migut.D00207, Migut.D00259, Migut.D00295, Migut.D00308, Migut.D00328, Migut.D00329, Migut.D00344, Migut.D00347,
Migut.D00355, Migut.D00372, Migut.D00380, Migut.D00414, Migut.D00425, Migut.D00463, Migut.D00464, Migut.D00484, Migut.D00495, Migut.D00515, Migut.D00522, Migut.D00524, Migut.D00533, Migut.D00535, Migut.D00541, Migut.D00563, Migut.D00569, Migut.D00583, Migut.D00588, Migut.D00606, Migut.D00621, Migut.D00623, Migut.D00654, Migut.D00656, Migut.D00658,
Migut.D00666, Migut.D00670, Migut.D00692, Migut.D00693, Migut.D00694, Migut.D00735, Migut.D00736, Migut.D00743, Migut.D00771, Migut.D00804, Migut.D00826, Migut.D00832, Migut.D00878, Migut.D00929, Migut.D00946, Migut.D00959, Migut.D00967, Migut.D00977, Migut.D00993, Migut.D01080, Migut.D01125, Migut.D01154, Migut.D01171, Migut.D01173, Migut.D01183,
Migut.D01207, Migut.D01215, Migut.D01228, Migut.D01246, Migut.D01272, Migut.D01300, Migut.D01301, Migut.D01323, Migut.D01325, Migut.D01333, Migut.D01334, Migut.D01346, Migut.D01347, Migut.D01359, Migut.D01371, Migut.D01388, Migut.D01389, Migut.D01390, Migut.D01391, Migut.D01392, Migut.D01394, Migut.D01402, Migut.D01403, Migut.D01405, Migut.D01406,
Migut.D01420, Migut.D01520, Migut.D01526, Migut.D01535, Migut.D01544, Migut.D01557, Migut.D01561, Migut.D01568, Migut.D01673, Migut.D01677, Migut.D01679, Migut.D01747, Migut.D01785, Migut.D01796, Migut.D01857, Migut.D01858, Migut.D01892, Migut.D01964, Migut.D01984, Migut.D02004, Migut.D02022, Migut.D02034, Migut.D02048, Migut.D02049, Migut.D02116,
Migut.D02119, Migut.D02125, Migut.D02160, Migut.D02202, Migut.D02215, Migut.D02231, Migut.D02255, Migut.D02267, Migut.D02273, Migut.D02306, Migut.D02325, Migut.D02338, Migut.D02357, Migut.D02381, Migut.D02385, Migut.D02408, Migut.D02472, Migut.D02492, Migut.D02516, Migut.D02521, Migut.D02525, Migut.D02545, Migut.D02576, Migut.E00010, Migut.E00041,
Migut.E00052, Migut.E00056, Migut.E00074, Migut.E00105, Migut.E00120, Migut.E00126, Migut.E00148, Migut.E00149, Migut.E00153, Migut.E00154, Migut.E00161, Migut.E00170, Migut.E00257, Migut.E00278, Migut.E00294, Migut.E00323, Migut.E00330, Migut.E00347, Migut.E00365, Migut.E00377, Migut.E00393, Migut.E00396, Migut.E00400, Migut.E00449, Migut.E00485,
Migut.E00505, Migut.E00515, Migut.E00529, Migut.E00567, Migut.E00599, Migut.E00624, Migut.E00625, Migut.E00631, Migut.E00685, Migut.E00731, Migut.E00750, Migut.E00761, Migut.E00762, Migut.E00785, Migut.E00808, Migut.E00813, Migut.E00852, Migut.E00879, Migut.E00883, Migut.E00904, Migut.E00937, Migut.E00972, Migut.E01014, Migut.E01043, Migut.E01099,
Migut.E01156, Migut.E01190, Migut.E01193, Migut.E01223, Migut.E01236, Migut.E01262, Migut.E01270, Migut.E01285, Migut.E01286, Migut.E01299, Migut.E01317, Migut.E01324, Migut.E01326, Migut.E01335, Migut.E01340, Migut.E01354, Migut.E01374, Migut.E01516, Migut.E01524, Migut.E01528, Migut.E01529, Migut.E01553, Migut.E01564, Migut.E01589, Migut.E01599,
Migut.E01670, Migut.E01672, Migut.E01788, Migut.E01789, Migut.E01791, Migut.E01800, Migut.E01809, Migut.F00019, Migut.F00036, Migut.F00101, Migut.F00107, Migut.F00118, Migut.F00151, Migut.F00157, Migut.F00223, Migut.F00224, Migut.F00230, Migut.F00257, Migut.F00278, Migut.F00281, Migut.F00325, Migut.F00335, Migut.F00347, Migut.F00358, Migut.F00366,
Migut.F00376, Migut.F00416, Migut.F00430, Migut.F00438, Migut.F00444, Migut.F00481, Migut.F00493, Migut.F00498, Migut.F00559, Migut.F00613, Migut.F00615, Migut.F00619, Migut.F00628, Migut.F00640, Migut.F00690, Migut.F00710, Migut.F00737, Migut.F00806, Migut.F00821, Migut.F00874, Migut.F00888, Migut.F00896, Migut.F00906, Migut.F00919, Migut.F00931,
Migut.F00944, Migut.F00948, Migut.F00949, Migut.F00997, Migut.F01017, Migut.F01030, Migut.F01041, Migut.F01055, Migut.F01062, Migut.F01063, Migut.F01065, Migut.F01085, Migut.F01094, Migut.F01118, Migut.F01122, Migut.F01183, Migut.F01222, Migut.F01272, Migut.F01305, Migut.F01410, Migut.F01422, Migut.F01471, Migut.F01472, Migut.F01484, Migut.F01529,
Migut.F01538, Migut.F01546, Migut.F01593, Migut.F01680, Migut.F01698, Migut.F01717, Migut.F01722, Migut.F01749, Migut.F01778, Migut.F01837, Migut.F01840, Migut.F01857, Migut.F01858, Migut.F01859, Migut.F01877, Migut.F01894, Migut.F01911, Migut.F01950, Migut.F01969, Migut.F02008, Migut.F02061, Migut.F02072, Migut.F02073, Migut.F02084, Migut.F02128,
Migut.G00017, Migut.G00035, Migut.G00055, Migut.G00090, Migut.G00095, Migut.G00125, Migut.G00142, Migut.G00151, Migut.G00156, Migut.G00170, Migut.G00174, Migut.G00182, Migut.G00186, Migut.G00190, Migut.G00267, Migut.G00275, Migut.G00289, Migut.G00299, Migut.G00324, Migut.G00348, Migut.G00370, Migut.G00409, Migut.G00423, Migut.G00445, Migut.G00573,
Migut.G00599, Migut.G00600, Migut.G00675, Migut.G00677, Migut.G00781, Migut.G00784, Migut.G00861, Migut.G00873, Migut.G00912, Migut.G00944, Migut.G00955, Migut.G00961, Migut.G01011, Migut.G01036, Migut.G01040, Migut.G01089, Migut.G01138, Migut.G01176, Migut.G01177, Migut.G01206, Migut.G01257, Migut.H00011, Migut.H00021, Migut.H00022, Migut.H00032,
Migut.H00036, Migut.H00037, Migut.H00045, Migut.H00046, Migut.H00048, Migut.H00059, Migut.H00092, Migut.H00102, Migut.H00104, Migut.H00112, Migut.H00151, Migut.H00189, Migut.H00256, Migut.H00261, Migut.H00286, Migut.H00297, Migut.H00324, Migut.H00326, Migut.H00348, Migut.H00399, Migut.H00410, Migut.H00429, Migut.H00432, Migut.H00465, Migut.H00495,
Migut.H00594, Migut.H00604, Migut.H00621, Migut.H00684, Migut.H00702, Migut.H00720, Migut.H00871, Migut.H00905, Migut.H00906, Migut.H00966, Migut.H00996, Migut.H00999, Migut.H01019, Migut.H01031, Migut.H01056, Migut.H01083, Migut.H01092, Migut.H01096, Migut.H01172, Migut.H01227, Migut.H01230, Migut.H01241, Migut.H01245, Migut.H01275, Migut.H01280,
Migut.H01301, Migut.H01327, Migut.H01333, Migut.H01376, Migut.H01383, Migut.H01388, Migut.H01429, Migut.H01496, Migut.H01546, Migut.H01557, Migut.H01595, Migut.H01599, Migut.H01613, Migut.H01616, Migut.H01676, Migut.H01707, Migut.H01747, Migut.H01752, Migut.H01772, Migut.H01815, Migut.H01816, Migut.H01875, Migut.H01921, Migut.H01929, Migut.H01940,
Migut.H01976, Migut.H02000, Migut.H02001, Migut.H02057, Migut.H02073, Migut.H02102, Migut.H02108, Migut.H02181, Migut.H02205, Migut.H02222, Migut.H02237, Migut.H02242, Migut.H02257, Migut.H02287, Migut.H02294, Migut.H02323, Migut.H02338, Migut.H02343, Migut.H02344, Migut.H02348, Migut.H02358, Migut.H02362, Migut.H02396, Migut.H02415, Migut.H02429,
Migut.H02452, Migut.H02486, Migut.H02529, Migut.I00023, Migut.I00054, Migut.I00076, Migut.I00098, Migut.I00102, Migut.I00108, Migut.I00121, Migut.I00127, Migut.I00128, Migut.I00196, Migut.I00214, Migut.I00215, Migut.I00218, Migut.I00251, Migut.I00264, Migut.I00308, Migut.I00316, Migut.I00317, Migut.I00342, Migut.I00344, Migut.I00363, Migut.I00388,
Migut.I00433, Migut.I00447, Migut.I00469, Migut.I00470, Migut.I00471, Migut.I00477, Migut.I00562, Migut.I00602, Migut.I00612, Migut.I00638, Migut.I00640, Migut.I00864, Migut.I00867, Migut.I00905, Migut.I00908, Migut.I00940, Migut.I00953, Migut.I00996, Migut.I01006, Migut.I01007, Migut.I01023, Migut.I01024, Migut.I01032, Migut.I01062, Migut.I01081,
Migut.I01101, Migut.I01176, Migut.I01177, Migut.I01195, Migut.I01196, Migut.I01197, Migut.I01198, Migut.I01199, Migut.I01200, Migut.J00006, Migut.J00016, Migut.J00023, Migut.J00052, Migut.J00073, Migut.J00090, Migut.J00096, Migut.J00122, Migut.J00155, Migut.J00165, Migut.J00172, Migut.J00183, Migut.J00224, Migut.J00225, Migut.J00231, Migut.J00250,
Migut.J00251, Migut.J00255, Migut.J00338, Migut.J00346, Migut.J00348, Migut.J00387, Migut.J00433, Migut.J00452, Migut.J00469, Migut.J00475, Migut.J00492, Migut.J00497, Migut.J00547, Migut.J00552, Migut.J00556, Migut.J00561, Migut.J00617, Migut.J00618, Migut.J00666, Migut.J00670, Migut.J00683, Migut.J00696, Migut.J00698, Migut.J00715, Migut.J00719,
Migut.J00721, Migut.J00777, Migut.J00787, Migut.J00803, Migut.J00844, Migut.J00853, Migut.J00880, Migut.J00923, Migut.J00936, Migut.J00952, Migut.J00960, Migut.J00976, Migut.J00977, Migut.J00993, Migut.J01077, Migut.J01159, Migut.J01181, Migut.J01192, Migut.J01265, Migut.J01330, Migut.J01338, Migut.J01364, Migut.J01373, Migut.J01399, Migut.J01406,
Migut.J01433, Migut.J01453, Migut.J01482, Migut.J01490, Migut.J01519, Migut.J01551, Migut.J01564, Migut.J01594, Migut.J01602, Migut.J01630, Migut.J01632, Migut.J01639, Migut.J01671, Migut.J01770, Migut.J01815, Migut.J01831, Migut.J01845, Migut.J01891, Migut.K00003, Migut.K00008, Migut.K00031, Migut.K00034, Migut.K00055, Migut.K00063, Migut.K00111,
Migut.K00131, Migut.K00141, Migut.K00153, Migut.K00157, Migut.K00158, Migut.K00169, Migut.K00199, Migut.K00213, Migut.K00225, Migut.K00243, Migut.K00256, Migut.K00295, Migut.K00310, Migut.K00322, Migut.K00361, Migut.K00375, Migut.K00431, Migut.K00462, Migut.K00471, Migut.K00491, Migut.K00495, Migut.K00499, Migut.K00502, Migut.K00511, Migut.K00517,
Migut.K00532, Migut.K00540, Migut.K00551, Migut.K00572, Migut.K00585, Migut.K00589, Migut.K00616, Migut.K00621, Migut.K00632, Migut.K00635, Migut.K00683, Migut.K00703, Migut.K00710, Migut.K00730, Migut.K00737, Migut.K00745, Migut.K00762, Migut.K00776, Migut.K00813, Migut.K00817, Migut.K00835, Migut.K00894, Migut.K00909, Migut.K00910, Migut.K01012,
Migut.K01040, Migut.K01058, Migut.K01111, Migut.K01126, Migut.K01127, Migut.K01131, Migut.K01158, Migut.K01175, Migut.K01194, Migut.K01272, Migut.K01348, Migut.K01371, Migut.K01399, Migut.K01439, Migut.K01440, Migut.L00048, Migut.L00049, Migut.L00058, Migut.L00060, Migut.L00071, Migut.L00076, Migut.L00118, Migut.L00119, Migut.L00171, Migut.L00183,
Migut.L00229, Migut.L00283, Migut.L00367, Migut.L00428, Migut.L00429, Migut.L00434, Migut.L00436, Migut.L00447, Migut.L00500, Migut.L00534, Migut.L00535, Migut.L00536, Migut.L00565, Migut.L00676, Migut.L00714, Migut.L00777, Migut.L00782, Migut.L00808, Migut.L00903, Migut.L00906, Migut.L01004, Migut.L01022, Migut.L01042, Migut.L01046, Migut.L01071,
Migut.L01110, Migut.L01205, Migut.L01226, Migut.L01245, Migut.L01248, Migut.L01264, Migut.L01278, Migut.L01279, Migut.L01301, Migut.L01313, Migut.L01347, Migut.L01393, Migut.L01394, Migut.L01414, Migut.L01416, Migut.L01424, Migut.L01428, Migut.L01431, Migut.L01507, Migut.L01548, Migut.L01571, Migut.L01575, Migut.L01592, Migut.L01659, Migut.L01683,
Migut.L01700, Migut.L01701, Migut.L01708, Migut.L01715, Migut.L01823, Migut.L01827, Migut.L01848, Migut.L01850, Migut.L01858, Migut.L01873, Migut.L01879, Migut.L01931, Migut.L01942, Migut.L01945, Migut.L01947, Migut.L01953, Migut.L02001, Migut.L02042, Migut.M00009, Migut.M00010, Migut.M00043, Migut.M00056, Migut.M00071, Migut.M00075, Migut.M00099,
Migut.M00134, Migut.M00147, Migut.M00159, Migut.M00192, Migut.M00220, Migut.M00263, Migut.M00273, Migut.M00329, Migut.M00356, Migut.M00415, Migut.M00423, Migut.M00439, Migut.M00448, Migut.M00501, Migut.M00529, Migut.M00570, Migut.M00576, Migut.M00637, Migut.M00654, Migut.M00655, Migut.M00657, Migut.M00662, Migut.M00666, Migut.M00739, Migut.M00746,
Migut.M00774, Migut.M00777, Migut.M00779, Migut.M00800, Migut.M00803, Migut.M00844, Migut.M00898, Migut.M00905, Migut.M00909, Migut.M00917, Migut.M00930, Migut.M00952, Migut.M00982, Migut.M00998, Migut.M01001, Migut.M01029, Migut.M01077, Migut.M01086, Migut.M01101, Migut.M01152, Migut.M01165, Migut.M01176, Migut.M01213, Migut.M01218, Migut.M01250,
Migut.M01252, Migut.M01256, Migut.M01288, Migut.M01291, Migut.M01295, Migut.M01296, Migut.M01300, Migut.M01320, Migut.M01329, Migut.M01381, Migut.M01385, Migut.M01398, Migut.M01417, Migut.M01424, Migut.M01438, Migut.M01454, Migut.M01458, Migut.M01504, Migut.M01538, Migut.M01569, Migut.M01586, Migut.M01650, Migut.M01696, Migut.M01702, Migut.M01703,
Migut.M01726, Migut.M01835, Migut.M01902, Migut.M01947, Migut.N00025, Migut.N00057, Migut.N00106, Migut.N00107, Migut.N00184, Migut.N00197, Migut.N00199, Migut.N00219, Migut.N00241, Migut.N00260, Migut.N00268, Migut.N00288, Migut.N00290, Migut.N00293, Migut.N00330, Migut.N00370, Migut.N00372, Migut.N00408, Migut.N00442, Migut.N00449, Migut.N00450,
Migut.N00472, Migut.N00517, Migut.N00538, Migut.N00561, Migut.N00567, Migut.N00573, Migut.N00586, Migut.N00633, Migut.N00663, Migut.N00686, Migut.N00687, Migut.N00733, Migut.N00771, Migut.N00781, Migut.N00826, Migut.N00831, Migut.N00849, Migut.N00868, Migut.N00869, Migut.N00937, Migut.N00953, Migut.N00967, Migut.N01034, Migut.N01046, Migut.N01101,
Migut.N01106, Migut.N01157, Migut.N01192, Migut.N01202, Migut.N01254, Migut.N01271, Migut.N01290, Migut.N01318, Migut.N01336, Migut.N01374, Migut.N01386, Migut.N01413, Migut.N01426, Migut.N01446, Migut.N01456, Migut.N01487, Migut.N01560, Migut.N01562, Migut.N01577, Migut.N01580, Migut.N01598, Migut.N01614, Migut.N01620, Migut.N01648, Migut.N01655,
Migut.N01670, Migut.N01676, Migut.N01710, Migut.N01717, Migut.N01722, Migut.N01744, Migut.N01749, Migut.N01754, Migut.N01802, Migut.N01811, Migut.N01837, Migut.N01912, Migut.N01956, Migut.N01958, Migut.N01960, Migut.N01968, Migut.N02035, Migut.N02076, Migut.N02078, Migut.N02178, Migut.N02185, Migut.N02243, Migut.N02247, Migut.N02259, Migut.N02298,
Migut.N02324, Migut.N02347, Migut.N02364, Migut.N02369, Migut.N02381, Migut.N02385, Migut.N02425, Migut.N02426, Migut.N02434, Migut.N02436, Migut.N02465, Migut.N02495, Migut.N02527, Migut.N02528, Migut.N02563, Migut.N02587, Migut.N02597, Migut.N02611, Migut.N02636, Migut.N02644, Migut.N02645, Migut.N02660, Migut.N02670, Migut.N02693, Migut.N02705,
Migut.N02717, Migut.N02719, Migut.N02732, Migut.N02763, Migut.N02832, Migut.N02888, Migut.N02892, Migut.N02900, Migut.N02905, Migut.N02913, Migut.N02924, Migut.N02951, Migut.N02992, Migut.N03013, Migut.N03114, Migut.N03132, Migut.N03155, Migut.N03162, Migut.N03164, Migut.N03182, Migut.N03197, Migut.N03205, Migut.N03206, Migut.N03259, Migut.N03260,
Migut.N03265, Migut.N03267, Migut.N03271, Migut.N03287, Migut.N03290, Migut.N03334, Migut.O00050, Migut.O00098, Migut.O00144, Migut.O00183, Migut.O00208, Migut.O00224, Migut.O00242, Migut.O00245, Migut.O00310, Migut.O00367, Migut.O00386, Migut.O00389, Migut.O00399, Migut.O00476, Migut.O00478, Migut.O00495, Migut.O00536, Migut.O00555, Migut.O00570,
Migut.O00580
